Propanoate metabolism - Sulfurimonas marina
KEGG pathway smax00640
Organism: Sulfurimonas marina (Prokaryotes > Bacteria > Campylobacterota > Sulfurimonas)
The steps and any description are KEGG's general ones. This genome's genes are matched to them by orthology.
Class: Metabolism > Carbohydrate metabolism

Reactions
- (Z)-But-2-ene-1,2,3-tricarboxylate <=> (2S,3R)-3-Hydroxybutane-1,2,3-tricarboxylate. (2S,3R)-3-Hydroxybutane-1,2,3-tricarboxylate <=> (Z)-But-2-ene-1,2,3-tricarboxylate + H2O (R04425, EC 4.2.1.99). Catalysed by aconitate hydratase 2 / 2-methylisocitrate dehydratase: acnB (FJR03_05985).
- Propanoyl-CoA <=> Propionyladenylate. Propionyladenylate + CoA <=> AMP + Propanoyl-CoA (R00926, EC 6.2.1.1). Catalysed by acetyl-CoA synthetase: acs (FJR03_03735), acsA (FJR03_06075).
- Propionyladenylate <=> Propanoate. ATP + Propanoate <=> Diphosphate + Propionyladenylate (R01354, EC 6.2.1.1). Catalysed by acetyl-CoA synthetase: acs, acsA.
- Propanoyl-CoA => 2-Oxobutanoate. 2 Oxidized ferredoxin + 2-Oxobutanoate + CoA <=> 2 Reduced ferredoxin + Propanoyl-CoA + CO2 + 2 H+ (R01199, EC 1.2.7.1). Catalysed by pyruvate ferredoxin oxidoreductase alpha subunit: FJR03_10310; pyruvate ferredoxin oxidoreductase beta subunit: FJR03_10305; pyruvate ferredoxin oxidoreductase delta subunit: FJR03_10315; pyruvate ferredoxin oxidoreductase gamma subunit: FJR03_10320.
- Propanoyl phosphate <=> Propanoyl-CoA. Propanoyl-CoA + Orthophosphate <=> Propanoyl phosphate + CoA (R00921, EC 2.3.1.8). Catalysed by phosphate acetyltransferase: FJR03_08260.
- Propanoate <=> Propanoyl phosphate. ATP + Propanoate <=> ADP + Propanoyl phosphate (R01353, EC 2.7.2.1). Catalysed by acetate kinase: FJR03_08255.
- Acetyl-CoA => Malonyl-CoA. ATP + Acetyl-CoA + HCO3- <=> ADP + Orthophosphate + Malonyl-CoA (R00742, EC 6.4.1.2). Catalysed by acetyl-CoA carboxylase carboxyl transferase subunit alpha: accA (FJR03_08625); acetyl-CoA carboxylase carboxyl transferase subunit beta: FJR03_06575.
- Succinate <=> Succinyl-CoA. ATP + Succinate + CoA <=> ADP + Orthophosphate + Succinyl-CoA (R00405, EC 6.2.1.5). Catalysed by succinyl-CoA synthetase alpha subunit: sucD (FJR03_05935); succinyl-CoA synthetase beta subunit: sucC (FJR03_05940).

Compounds on the reference map, across all species
Acetyl-CoA; Succinate; Thiamin diphosphate; Malonyl-CoA; Succinyl-CoA; beta-Alanine; Propanoyl-CoA; 2-Oxobutanoate; Glycerone phosphate; Propanoate; (S)-Lactate; 3-Oxopropanoate; (S)-Lactaldehyde; Propanal; Acrylic acid; Methylglyoxal; Propane-1,2-diol; (S)-Methylmalonyl-CoA; Propynoate; Lactoyl-CoA; Propenoyl-CoA; 3-Hydroxypropanoate; (R)-Methylmalonyl-CoA; Methylmalonate; 2-Methylcitrate; beta-Alanyl-CoA; Propanoyl phosphate; (Z)-But-2-ene-1,2,3-tricarboxylate; (2S,3R)-3-Hydroxybutane-1,2,3-tricarboxylate; Hydroxyacetone; 3-Hydroxypropionyl-CoA; Propane-1-ol; Propionyladenylate; 2-Hydroxybutanoic acid; 3-Oxopropionyl-CoA; (S)-Methylmalonate semialdehyde; Enzyme N6-(lipoyl)lysine; Enzyme N6-(dihydrolipoyl)lysine; 2-(alpha-Hydroxypropyl)thiamine diphosphate; Enzyme N6-(S-propyldihydrolipoyl)lysine; 2-Methyl-trans-aconitate

Related pathways
- Glycolysis / Gluconeogenesis; Citrate cycle (TCA cycle); Glycine, serine and threonine metabolism; Cysteine and methionine metabolism; Valine, leucine and isoleucine degradation; beta-Alanine metabolism; Pyruvate metabolism; C5-Branched dibasic acid metabolism; Pantothenate and CoA biosynthesis
